One subsystem of EMBL GEMs Acinetobacter bohemicus ANC 3994, a genome-scale metabolic model of Acinetobacter bohemicus ANC 3994: 45 reactions and 33 genes.
The model file names no subsystems; reactions are grouped by the subsystem or pathway that their identifiers have in BiGG, VMH, KEGG or MetaCyc, so a group may be only a fragment of its pathway.

1. Acyl-CoA dehydrogenase (butanoyl-CoA), EC 1.3.99.3
   Butanoyl-CoA + Flavin adenine dinucleotide oxidized ⇌ Crotonoyl-CoA + Flavin adenine dinucleotide reduced  (cytosol)
   Genes: WP_004649323.1 or WP_004649487.1 or WP_004649918.1 or WP_004650172.1 or WP_004651158.1

2. 3-hydroxyacyl-CoA dehydratase (3-hydroxybutanoyl-CoA), EC 4.2.1.55
   (S)-3-Hydroxybutanoyl-CoA ⇌ Crotonoyl-CoA + H2O  (cytosol)
   Genes: WP_004648356.1 or WP_004649322.1 or WP_004650243.1 or WP_004650682.1 or WP_004651149.1

3. Acyl-CoA dehydrogenase (hexanoyl-CoA), EC 1.3.99.3
   Flavin adenine dinucleotide oxidized + Hexanoyl-CoA (n-C6:0CoA) ⇌ Flavin adenine dinucleotide reduced + Trans-Hex-2-enoyl-CoA  (cytosol)
   Genes: WP_004649323.1 or WP_004649487.1 or WP_004649918.1 or WP_004650172.1 or WP_004651158.1

4. 3-hydroxyacyl-CoA dehydratase (3-hydroxyhexanoyl-CoA), EC 4.2.1.74
   (S)-3-Hydroxyhexanoyl-CoA ⇌ H2O + Trans-Hex-2-enoyl-CoA  (cytosol)
   Genes: WP_004648356.1 or WP_004649322.1 or WP_004650682.1 or WP_004651149.1

5. Acyl-CoA dehydrogenase (octanoyl-CoA), EC 1.3.99.3
   Flavin adenine dinucleotide oxidized + Octanoyl-CoA (n-C8:0CoA) ⇌ Flavin adenine dinucleotide reduced + Trans-Oct-2-enoyl-CoA  (cytosol)
   Genes: WP_004649487.1 or WP_004649918.1 or WP_004650172.1 or WP_004651158.1

6. 3-hydroxyacyl-CoA dehydratase (3-hydroxyoctanoyl-CoA), EC 4.2.1.74
   (S)-3-Hydroxyoctanoyl-CoA ⇌ H2O + Trans-Oct-2-enoyl-CoA  (cytosol)
   Genes: WP_004648356.1 or WP_004649322.1 or WP_004650682.1 or WP_004651149.1

7. Acyl-CoA dehydrogenase (dodecanoyl-CoA), EC 1.3.99.3
   Dodecanoyl-CoA (n-C12:0CoA) + Flavin adenine dinucleotide oxidized → Trans-Dodec-2-enoyl-CoA + Flavin adenine dinucleotide reduced  (cytosol)
   Genes: WP_004649487.1 or WP_004649918.1 or WP_004650172.1 or WP_004651158.1

8. 3-hydroxyacyl-CoA dehydratase (3-hydroxydodecanoyl-CoA), EC 4.2.1.74
   (S)-3-Hydroxydodecanoyl-CoA ⇌ Trans-Dodec-2-enoyl-CoA + H2O  (cytosol)
   Genes: WP_004648356.1 or WP_004649322.1 or WP_004650682.1 or WP_004651149.1

9. Acyl-CoA dehydrogenase (tetradecanoyl-CoA), EC 1.3.99.3
   Flavin adenine dinucleotide oxidized + Tetradecanoyl-CoA (n-C14:0CoA) ⇌ Flavin adenine dinucleotide reduced + Trans-Tetradec-2-enoyl-CoA  (cytosol)
   Genes: WP_004649487.1 or WP_004649918.1 or WP_004650172.1 or WP_004651158.1

10. 3-cis-2-trans-enoyl-CoA isomerase, EC 5.3.3.8
   Tetradecenoyl-CoA (n-C14:1CoA) ⇌ Trans-Tetradec-2-enoyl-CoA  (cytosol)
   Genes: WP_004648141.1 or WP_004648356.1 or WP_004651149.1

11. 3-hydroxyacyl-CoA dehydratase (3-hydroxytetradecanoyl-CoA), EC 4.2.1.74
   (S)-3-Hydroxytetradecanoyl-CoA ⇌ H2O + Trans-Tetradec-2-enoyl-CoA  (cytosol)
   Genes: WP_004648356.1 or WP_004649322.1 or WP_004650682.1 or WP_004651149.1

12. Acyl-CoA dehydrogenase (octadecanoyl-CoA)
   Flavin adenine dinucleotide oxidized + Stearoyl-CoA (n-C18:0CoA) ⇌ Flavin adenine dinucleotide reduced + Trans-Octadec-2-enoyl-CoA  (cytosol)
   Genes: WP_004649487.1 or WP_004649918.1 or WP_004650172.1 or WP_004651158.1

13. 3-cis-2-trans-enoyl-CoA isomerase, EC 5.3.3.8
   Octadecenoyl-CoA (n-C18:1CoA) ⇌ Trans-Octadec-2-enoyl-CoA  (cytosol)
   Genes: WP_004648141.1 or WP_004648356.1 or WP_004651149.1

14. 3-hydroxyacyl-CoA dehydratase (3-hydroxyoctadecanoyl-CoA), EC 4.2.1.134
   (S)-3-Hydroxyoctadecanoyl-CoA ⇌ H2O + Trans-Octadec-2-enoyl-CoA  (cytosol)
   Genes: WP_004648356.1 or WP_004651149.1

15. 3-cis-2-trans-enoyl-CoA isomerase, EC 5.3.3.8
   Hexadecenoyl-CoA (n-C16:1CoA) ⇌ Trans-Hexadec-2-enoyl-CoA  (cytosol)
   Genes: WP_004648141.1 or WP_004648356.1 or WP_004651149.1

16. Acyl-CoA dehydrogenase (hexadecanoyl-CoA), EC 1.3.99.3
   Flavin adenine dinucleotide oxidized + Palmitoyl-CoA (n-C16:0CoA) ⇌ Flavin adenine dinucleotide reduced + Trans-Hexadec-2-enoyl-CoA  (cytosol)
   Genes: WP_004649487.1 or WP_004649918.1 or WP_004650172.1 or WP_004651158.1

17. 3-hydroxyacyl-CoA dehydratase (3-hydroxyhexadecanoyl-CoA), EC 4.2.1.74
   (S)-3-Hydroxyhexadecanoyl-CoA ⇌ H2O + Trans-Hexadec-2-enoyl-CoA  (cytosol)
   Genes: WP_004648356.1 or WP_004649322.1 or WP_004650682.1 or WP_004651149.1

18. 3-hydroxyacyl-CoA dehydratase (3-hydroxydecanoyl-CoA), EC 4.2.1.74
   (S)-3-Hydroxydecanoyl-CoA ⇌ Trans-Dec-2-enoyl-CoA + H2O  (cytosol)
   Genes: WP_004648356.1 or WP_004649322.1 or WP_004650682.1 or WP_004651149.1

19. Acyl-CoA dehydrogenase (decanoyl-CoA), EC 1.3.99.3
   Decanoyl-CoA (n-C10:0CoA) + Flavin adenine dinucleotide oxidized ⇌ Trans-Dec-2-enoyl-CoA + Flavin adenine dinucleotide reduced  (cytosol)
   Genes: WP_004649487.1 or WP_004649918.1 or WP_004650172.1 or WP_004651158.1

20. 3-hydroxyacyl-CoA dehydrogenase (acetoacetyl-CoA), EC 1.1.1.35
   (S)-3-Hydroxybutanoyl-CoA + Nicotinamide adenine dinucleotide → Acetoacetyl-CoA + H+ + Nicotinamide adenine dinucleotide - reduced  (cytosol)
   Genes: WP_004648141.1 or WP_004648854.1 or WP_004650682.1

21. Acetyl-CoA C-acetyltransferase, EC 2.3.1.9
   2 Acetyl-CoA ⇌ Acetoacetyl-CoA + Coenzyme A  (cytosol)
   Genes: WP_004647952.1 or WP_004647963.1 or WP_004648802.1 or WP_004649018.1 or fadA

22. 3-ketoacyl-CoA thiolase, EC 2.3.1.9
   Acetoacetyl-CoA + Coenzyme A → 2 Acetyl-CoA  (cytosol)
   Genes: WP_004648802.1 or WP_004649123.1 or fadA

23. Acetyl-CoA C-acyltransferase (butanoyl-CoA) (r), EC 2.3.1.9
   Acetyl-CoA + Butanoyl-CoA ⇌ 3-Oxohexanoyl-CoA + Coenzyme A  (cytosol)
   Genes: WP_004647952.1 or WP_004647963.1 or WP_004648802.1 or fadA

24. Acetyl-CoA C-acyltransferase (hexanoyl-CoA) (r), EC 2.3.1.9
   Acetyl-CoA + Hexanoyl-CoA (n-C6:0CoA) ⇌ 3-Oxooctanoyl-CoA + Coenzyme A  (cytosol)
   Genes: WP_004647952.1 or WP_004647963.1 or WP_004648802.1 or fadA

25. Acetyl-CoA C-acyltransferase (octanoyl-CoA) (r), EC 2.3.1.9
   Acetyl-CoA + Octanoyl-CoA (n-C8:0CoA) ⇌ 3-Oxodecanoyl-CoA + Coenzyme A  (cytosol)
   Genes: WP_004647952.1 or WP_004647963.1 or WP_004648802.1 or fadA

26. Acetyl-CoA C-acyltransferase (dodecanoyl-CoA) (r), EC 2.3.1.9
   Acetyl-CoA + Dodecanoyl-CoA (n-C12:0CoA) ⇌ 3-Oxotetradecanoyl-CoA + Coenzyme A  (cytosol)
   Genes: WP_004647952.1 or WP_004647963.1 or WP_004648802.1 or fadA

27. Acetyl-CoA C-acyltransferase (tetradecanoyl-CoA) (r), EC 2.3.1.9
   Acetyl-CoA + Tetradecanoyl-CoA (n-C14:0CoA) ⇌ 3-Oxohexadecanoyl-CoA + Coenzyme A  (cytosol)
   Genes: WP_004647952.1 or WP_004647963.1 or WP_004648802.1 or fadA

28. Acetyl-CoA acyltransferase (hexadecanoyl-CoA), (r)
   3-Oxooctadecanoyl-CoA + Coenzyme A ⇌ Acetyl-CoA + Palmitoyl-CoA (n-C16:0CoA)  (cytosol)
   Genes: WP_004647952.1 or WP_004647963.1 or WP_004648802.1 or fadA

29. Acetyl-CoA carboxylase, EC 6.4.1.2
   Acetyl-CoA + ATP + Bicarbonate → ADP + H+ + Malonyl-CoA + Phosphate  (cytosol)
   Genes: WP_004648983.1 and WP_004648984.1 and WP_004649506.1 and WP_004649740.1

30. Malonyl-CoA-ACP transacylase, EC 2.3.1.86
   Acyl carrier protein + Malonyl-CoA ⇌ Coenzyme A + Malonyl-[acyl-carrier protein]  (cytosol)
   Genes: WP_004648542.1 or WP_004651011.1 or (WP_004648542.1 and acpP) or (WP_004651011.1 and acpP)

31. Beta-ketoacyl-ACP synthase, EC 2.3.1.86
   Acetyl-ACP + H+ + Malonyl-[acyl-carrier protein] → Acyl carrier protein + Acetoacetyl-ACP + CO2  (cytosol)
   Genes: ACSSVE_RS12675 or WP_004648720.1 or WP_004650216.1 or WP_004650219.1

32. Acetyl-CoA ACP transacylase, EC 2.3.1.86
   Acyl carrier protein + Acetyl-CoA ⇌ Acetyl-ACP + Coenzyme A  (cytosol)
   Genes: ACSSVE_RS12675 or WP_004648720.1 or WP_004650216.1 or WP_004650219.1

33. Beta-ketoacyl-ACP synthase (2), EC 2.3.1.180
   Acetyl-CoA + H+ + Malonyl-[acyl-carrier protein] → Acetoacetyl-ACP + CO2 + Coenzyme A  (cytosol)
   Genes: WP_004648720.1 or WP_004650216.1 or WP_004650219.1

34. 3-hydroxy-myristoyl-ACP synthesis
   Dodecanoyl-ACP (n-C12:0ACP) + 2 H+ + Malonyl-[acyl-carrier protein] + Nicotinamide adenine dinucleotide phosphate - reduced → (R)-3-Hydroxytetradecanoyl-[acyl-carrier protein] + Acyl carrier protein + CO2 + Nicotinamide adenine dinucleotide phosphate  (cytosol)
   Genes: (ACSSVE_RS12675 and WP_004651012.1) or (WP_004650216.1 and WP_004651012.1)

35. Malonyl-ACP decarboxylase, EC 4.1.1.87
   H+ + Malonyl-[acyl-carrier protein] → Acetyl-ACP + CO2  (cytosol)
   Genes: ACSSVE_RS12675 or WP_004648720.1 or WP_004650216.1 or WP_004650219.1 or (WP_004648538.1 and WP_004648539.1)

36. 3-hydroxyacyl-CoA dehydrogenase (3-oxohexanoyl-CoA), EC 1.1.1.35
   (S)-3-Hydroxyhexanoyl-CoA + Nicotinamide adenine dinucleotide → 3-Oxohexanoyl-CoA + H+ + Nicotinamide adenine dinucleotide - reduced  (cytosol)
   Genes: WP_004648141.1 or WP_004648854.1 or WP_004650682.1

37. 3-hydroxyacyl-CoA dehydrogenase (3-oxooctanoyl-CoA), EC 1.1.1.35
   (S)-3-Hydroxyoctanoyl-CoA + Nicotinamide adenine dinucleotide → 3-Oxooctanoyl-CoA + H+ + Nicotinamide adenine dinucleotide - reduced  (cytosol)
   Genes: WP_004648141.1 or WP_004648854.1 or WP_004650682.1

38. 3-hydroxyacyl-CoA dehydrogenase (3-oxodecanoyl-CoA), EC 1.1.1.35
   (S)-3-Hydroxydecanoyl-CoA + Nicotinamide adenine dinucleotide → 3-Oxodecanoyl-CoA + H+ + Nicotinamide adenine dinucleotide - reduced  (cytosol)
   Genes: WP_004648141.1 or WP_004648854.1 or WP_004650682.1

39. 3-hydroxyacyl-CoA dehydrogenase (3-oxododecanoyl-CoA), EC 1.1.1.35
   (S)-3-Hydroxydodecanoyl-CoA + Nicotinamide adenine dinucleotide → 3-Oxododecanoyl-CoA + H+ + Nicotinamide adenine dinucleotide - reduced  (cytosol)
   Genes: WP_004648141.1 or WP_004648854.1 or WP_004650682.1

40. Acetyl-CoA C-acyltransferase (decanoyl-CoA) (r), EC 2.3.1.9
   3-Oxododecanoyl-CoA + Coenzyme A → Acetyl-CoA + Decanoyl-CoA (n-C10:0CoA)  (cytosol)
   Genes: WP_004647952.1 or WP_004647963.1 or WP_004648802.1 or fadA

41. 3-hydroxyacyl-CoA dehydrogenase (3-oxotetradecanoyl-CoA), EC 1.1.1.35
   (S)-3-Hydroxytetradecanoyl-CoA + Nicotinamide adenine dinucleotide → 3-Oxotetradecanoyl-CoA + H+ + Nicotinamide adenine dinucleotide - reduced  (cytosol)
   Genes: WP_004648141.1 or WP_004648854.1 or WP_004650682.1

42. 3-hydroxyacyl-CoA dehydrogenase (3-oxohexadecanoyl-CoA), EC 1.1.1.35
   (S)-3-Hydroxyhexadecanoyl-CoA + Nicotinamide adenine dinucleotide → 3-Oxohexadecanoyl-CoA + H+ + Nicotinamide adenine dinucleotide - reduced  (cytosol)
   Genes: WP_004648141.1 or WP_004648854.1 or WP_004650682.1

43. 3-hydroxyacyl-CoA dehydrogenase (3-oxooctadecanoyl-CoA), EC 1.1.1.35
   (S)-3-Hydroxyoctadecanoyl-CoA + Nicotinamide adenine dinucleotide → 3-Oxooctadecanoyl-CoA + H+ + Nicotinamide adenine dinucleotide - reduced  (cytosol)
   Genes: WP_004648141.1

44. CDP-Diacylglycerol pyrophostatase (Ecoli)
   H2O + 0.02 CDPdiacylglycerol (E coli) → CMP + 2 H+ + 0.02 Phosphatidate (E.coli)  (cytosol)

45. CDP-Diacylglycerol synthetase (Ecoli)
   CTP + H+ + 0.02 Phosphatidate (E.coli) ⇌ Diphosphate + 0.02 CDPdiacylglycerol (E coli)  (cytosol)
   Genes: WP_004651728.1

Subsystem: Membrane Lipid Metabolism